UMP biosynthesis via de novo pathway in Colletotrichum shisoi

Class: Pyrimidine metabolism. Proteins placed by automatic annotation (unreviewed entries).

Sub-pathway: (S)-dihydroorotate from bicarbonate
Step 2 of 3: aspartate carbamoyltransferase (EC 2.1.3.2); carbamoyl-phosphate synthase (glutamine-hydrolyzing) (EC 6.3.5.5); carbamoyl-phosphate synthase (ammonia) (EC 6.3.4.16); glutaminase (EC 3.5.1.2). Genes: PyrABCN (CSHISOI_02332, A0A5Q4C2Q3)
  carbamoyl phosphate + L-aspartate = N-carbamoyl-L-aspartate + phosphate + H(+) [RHEA:20013]
  hydrogencarbonate + L-glutamine + 2 ATP + H2O = carbamoyl phosphate + L-glutamate + 2 ADP + phosphate + 2 H(+) [RHEA:18633]
  hydrogencarbonate + NH4(+) + 2 ATP = carbamoyl phosphate + 2 ADP + phosphate + 2 H(+) [RHEA:18029]
  L-glutamine + H2O = L-glutamate + NH4(+) [RHEA:15889]

Sub-pathway: UMP from orotate
Step 1 of 2: orotate phosphoribosyltransferase (EC 2.4.2.10). Genes: PYR1 (CSHISOI_07361, A0A5Q4BM72)
  orotidine 5'-phosphate + diphosphate = orotate + 5-phospho-alpha-D-ribose 1-diphosphate [RHEA:10380]

Not placed at a step:
Member: dihydroorotate oxidase (fumarate) (EC 1.3.98.1). Genes: PyrDA (CSHISOI_08621, A0A5Q4BJS1)
  (S)-dihydroorotate + fumarate = orotate + succinate [RHEA:30059]
Other members. Genes: Ura2 (CSHISOI_04807, A0A5Q4BUB7), PYR4 (CSHISOI_01496, A0A5Q4C5I9)
